# Biotin metabolism - Streptococcus tangpeifui
KEGG pathway stag00780
Organism: Streptococcus tangpeifui (Prokaryotes > Bacteria > Bacilli > Streptococcus)
Derived from the reference map by orthology, which does not show that the pathway is active here.
Only part of this genome's gene assignments is listed here.
Class: Metabolism > Metabolism of cofactors and vitamins

Biotin (vitamin H or vitamin B7) is the essential cofactor of biotin-dependent carboxylases, such as pyruvate carboxylase and acetyl-CoA carboxylase. Mammals cannot synthesize biotin, while in bacteria, fungi, and plants it is synthesized from pimelate thioester through different pathways. In E. coli and many organisms, pimelate thioester is derived from malonyl-ACP. The pathway starts with the methylation to malonyl-ACP methyl ester, followed by the fatty acid chain elongation cycle to form pimeloyl-ACP methyl ester, which is then demethylated to form pimeloyl-ACP. Pimeloyl-ACP is converted to biotin through the final four steps in the biotin bicyclic ring assembly, which are conserved among biotin-producing organisms. In B. subtilis, biotin is derived from pimeloyl-ACP formed by oxidative cleavage of long-chain acyl-ACPs. Some bacteria synthesize biotin from pimeloyl-CoA derived from pimelate. Biotin is covalently attached to biotin-dependent carboxylase by biotin protein ligase, also known as holocarboxylase synthase in mammals, to form an active holocarboxylase. After degradation of the biotinylated carboxylase into biocytin, it is further degraded by biotinidase to release free biotin, which is recycled in holocarboxylase synthesis. Biotin is catabolized by beta-oxidation of the valeric acid side chain or oxidation of sulfur in the heterocyclic ring.

Reactions
  Malonyl-[acp] methyl ester => 3-Ketoglutaryl-[acp] methyl ester. Malonyl-[acp] methyl ester + Malonyl-[acyl-carrier protein] <=> 3-Ketoglutaryl-[acp] methyl ester + CO2 + Acyl-carrier protein (R10115, EC 2.3.1.179). Catalysed by 3-oxoacyl-[acyl-carrier-protein] synthase II: fabF (ACFSN5_05770), fabF (ACFSN5_09195).
  3-Hydroxyglutaryl-[acp] methyl ester => Enoylglutaryl-[acp] methyl ester. 3-Hydroxyglutaryl-[acp] methyl ester <=> Enoylglutaryl-[acp] methyl ester + H2O (R10117, EC 4.2.1.59). Catalysed by 3-hydroxyacyl-[acyl-carrier-protein] dehydratase: fabZ (ACFSN5_09185).
  Glutaryl-[acp] methyl ester => 3-Ketopimeloyl-[acp] methyl ester. Glutaryl-[acp] methyl ester + Malonyl-[acyl-carrier protein] <=> 3-Ketopimeloyl-[acp] methyl ester + CO2 + Acyl-carrier protein (R10119, EC 2.3.1.179). Catalysed by 3-oxoacyl-[acyl-carrier-protein] synthase II: fabF.
  3-Hydroxypimeloyl-[acp] methyl ester => Enoylpimeloyl-[acp] methyl ester. 3-Hydroxypimeloyl-[acp] methyl ester <=> Enoylpimeloyl-[acp] methyl ester + H2O (R10121, EC 4.2.1.59). Catalysed by 3-hydroxyacyl-[acyl-carrier-protein] dehydratase: fabZ.
  Biotin => Biotinyl-5'-AMP. ATP + Biotin <=> Diphosphate + Biotinyl-5'-AMP (R01074, EC 6.3.4.15). Catalysed by BirA family transcriptional regulator, biotin operon repressor / biotin---[acetyl-CoA-carboxylase] ligase: birA (ACFSN5_05950).
  Biotinyl-5'-AMP => Holo-[carboxylase]. Biotinyl-5'-AMP + Apo-[carboxylase] <=> AMP + Holo-[carboxylase] (R05145, EC 6.3.4.15). Catalysed by BirA family transcriptional regulator, biotin operon repressor / biotin---[acetyl-CoA-carboxylase] ligase: birA.
